UDP-N-acetyl-alpha-D-glucosamine biosynthesis in Paenibacillus whitsoniae

Class: Nucleotide-sugar biosynthesis. Proteins placed by automatic annotation (unreviewed entries).

Sub-pathway: UDP-N-acetyl-alpha-D-glucosamine from N-acetyl-alpha-D-glucosamine 1-phosphate
Step 1 of 1: UDP-N-acetylglucosamine diphosphorylase (EC 2.7.7.23); glucosamine-1-phosphate N-acetyltransferase (EC 2.3.1.157). Genes: glmU (EJQ19_19205, A0A3S0A2J0)
  N-acetyl-alpha-D-glucosamine 1-phosphate + UTP + H(+) = UDP-N-acetyl-alpha-D-glucosamine + diphosphate [RHEA:13509]
  alpha-D-glucosamine 1-phosphate + acetyl-CoA = N-acetyl-alpha-D-glucosamine 1-phosphate + CoA + H(+) [RHEA:13725]
